Organism: Streptosporangium becharense. Proteins placed by automatic annotation (unreviewed entries).

Other members. Genes: F4562_004087 (A0A7W9IHW5), F4562_004085 (A0A7W9MI09)

Pathway: protein glycosylation (protein modification) in Streptosporangium becharense.
